Nitrate reduction (assimilation) in Methyloradius palustris

Class: Nitrogen metabolism. Proteins placed by automatic annotation (unreviewed entries).

Other members. Genes: ZMTM_03970 (A0A8D5GAT3)
